NAD(+) biosynthesis in Galerina marginata CBS 339.88

Class: Cofactor biosynthesis. Proteins placed by automatic annotation (unreviewed entries).

Sub-pathway: nicotinate D-ribonucleotide from nicotinate
Step 1 of 1: nicotinate phosphoribosyltransferase (EC 6.3.4.21). Genes: GALMADRAFT_247886 (A0A067T934)
  5-phospho-alpha-D-ribose 1-diphosphate + nicotinate + ATP + H2O = nicotinate beta-D-ribonucleotide + ADP + phosphate + diphosphate [RHEA:36163]

Sub-pathway: quinolinate from L-kynurenine
Step 1 of 3: kynurenine 3-monooxygenase (EC 1.14.13.9). Genes: BNA4 (GALMADRAFT_239524, A0A067TGR5)
  L-kynurenine + NADPH + O2 + H(+) = 3-hydroxy-L-kynurenine + NADP(+) + H2O [RHEA:20545]
Step 2 of 3: kynureninase (EC 3.7.1.3). Genes: BNA5 (GALMADRAFT_239525, A0A067TRE2)
  L-kynurenine + H2O = anthranilate + L-alanine + H(+) [RHEA:16813]
  3-hydroxy-L-kynurenine + H2O = 3-hydroxyanthranilate + L-alanine + H(+) [RHEA:25143]
Step 3 of 3: 3-hydroxyanthranilate 3,4-dioxygenase (EC 1.13.11.6). Genes: BNA1 (GALMADRAFT_255095, A0A067STX5)
  3-hydroxyanthranilate + O2 = (2Z,4Z)-2-amino-3-carboxymuconate 6-semialdehyde [RHEA:17953]

Sub-pathway: nicotinate D-ribonucleotide from quinolinate
Step 1 of 1: nicotinate-nucleotide diphosphorylase (carboxylating) (EC 2.4.2.19). Genes: GALMADRAFT_54524 (A0A067TNQ5)
  nicotinate beta-D-ribonucleotide + CO2 + diphosphate = quinolinate + 5-phospho-alpha-D-ribose 1-diphosphate + 2 H(+) [RHEA:12733]

Sub-pathway: deamido-NAD(+) from nicotinate D-ribonucleotide
Step 1 of 1: nicotinate-nucleotide adenylyltransferase (EC 2.7.7.18); nicotinamide-nucleotide adenylyltransferase (EC 2.7.7.1). Genes: GALMADRAFT_140292 (A0A067T6X0)
  nicotinate beta-D-ribonucleotide + ATP + H(+) = deamido-NAD(+) + diphosphate [RHEA:22860]
  beta-nicotinamide D-ribonucleotide + ATP + H(+) = diphosphate + NAD(+) [RHEA:21360]

Sub-pathway: NAD(+) from deamido-NAD(+) (L-Gln route)
Step 1 of 1: NAD(+) synthase (glutamine-hydrolyzing) (EC 6.3.5.1). Genes: GALMADRAFT_240854 (A0A067TBP4)
  deamido-NAD(+) + L-glutamine + ATP + H2O = L-glutamate + AMP + diphosphate + NAD(+) + H(+) [RHEA:24384]
